Organism: Pseudooceanicola algae. Proteins placed by automatic annotation (unreviewed entries).

Sub-pathway: FAD from FMN
Step 1 of 1: FAD synthase (EC 2.7.7.2); riboflavin kinase (EC 2.7.1.26). Genes: ribF (PSAL_016200, A0A418SH57)
  FMN + ATP + H(+) = FAD + diphosphate [RHEA:17237]
  riboflavin + ATP = FMN + ADP + H(+) [RHEA:14357]

Pathway: FAD biosynthesis (cofactor biosynthesis) in Pseudooceanicola algae.
